Malonyl-CoA biosynthesis in Candidatus Hakubella thermalkaliphila

Class: Lipid metabolism. Proteins placed by automatic annotation (unreviewed entries).

Sub-pathway: malonyl-CoA from acetyl-CoA
Step 1 of 1: biotin carboxylase (EC 6.3.4.14). Genes: HKBW3S33_01206 (A0A6V8PRB9), HKBW3S34_01444 (A0A6V8Q2H6)
  N(6)-biotinyl-L-lysyl-[protein] + hydrogencarbonate + ATP = N(6)-carboxybiotinyl-L-lysyl-[protein] + ADP + phosphate + H(+) [RHEA:13501]
Step 1 of 1: acetyl-CoA carboxytransferase (EC 2.1.3.15). Genes: accA (HKBW3S34_00710, A0A6V8PAT8), accD (HKBW3S34_00709, A0A6V8PBX2), accD (HKBW3S33_00911, A0A6V8QDA7), accA (HKBW3S33_00912, A0A6V8QIY9)
  N(6)-carboxybiotinyl-L-lysyl-[protein] + acetyl-CoA = N(6)-biotinyl-L-lysyl-[protein] + malonyl-CoA [RHEA:54728]
